Protein lipoylation via exogenous pathway in Pieris macdunnoughi

Class: Protein modification. Proteins placed by automatic annotation (unreviewed entries).

Other members. Genes: PMACD_LOCUS3139 (A0A821NWX6)
